Fatty acids biosynthesis in Candidatus Nitrosopelagicus brevis CN25

Genome GCF_000812185.1 (Nitrososphaerota); 5 of 15 orthologous groups present.

- FabG, 3-oxoacyl-[acyl-carrier-protein] reductase (COG1028; EC 1.1.1.100): T478_RS01610 (WP_048104666.1, 215 aa), T478_RS04280 (WP_256378788.1, 582 aa)
  a (3R)-hydroxyacyl-[ACP] + NADP(+) = a 3-oxoacyl-[ACP] + NADPH + H(+)
- PaaJ, Acetyl-CoA acetyltransferase (COG0183; EC 2.3.1.9): T478_RS03635 (WP_048105340.1, 368 aa), T478_RS06600 (WP_238573581.1, 386 aa)
  2 acetyl-CoA = acetoacetyl-CoA + CoA
- FadB, 3-hydroxyacyl-CoA dehydrogenase (COG1250; EC 1.1.1.35): T478_RS04210 (WP_048106914.1, 379 aa)
  a (3S)-3-hydroxyacyl-CoA + NAD(+) = a 3-oxoacyl-CoA + NADH + H(+)
- CaiD, Enoyl-CoA hydratase/carnithine racemase (COG1024; EC 4.2.1.17;EC 4.2.1.149): T478_RS05185 (WP_048105691.1, 253 aa)
  (1) a 4-saturated-(3S)-3-hydroxyacyl-CoA = a (3E)-enoyl-CoA + H2O. (2) a (3S)-3-hydroxyacyl-CoA = a (2E)-enoyl-CoA + H2O; (R)-carnitinyl-CoA = crotonobetainyl-CoA + H2O
- AcpP, Acyl carrier protein (COG0236): T478_RS00790 (WP_048104424.1, 78 aa)
Not found in this genome: AccA (COG0825), AccB (COG0511), AccC (COG0439), AccD (COG0777), FabD (COG0331), FabH (COG0332), FabA (COG0764), FabI (COG0623), FabB (COG0304), CaiA (COG1960)
